Phospholipid biosynthesis in Salipiger abyssi JLT2014

Genome GCF_001975705.1 (Alphaproteobacteria); 7 of 8 orthologous groups present.

- PlsC, 1-acyl-sn-glycerol-3-phosphate acyltransferase (COG0204; EC 2.3.1.51): Ga0080574_RS15835 (WP_076701710.1, 244 aa), Ga0080574_RS20000 (WP_076703634.1, 275 aa)
  a 1-acyl-sn-glycero-3-phosphate + an acyl-CoA = a 1,2-diacyl-sn-glycero-3-phosphate + CoA
- CdsA, CDP-diglyceride synthetase (COG0575; EC 2.7.7.41): Ga0080574_RS21670 (WP_076704434.1, 262 aa)
  a 1,2-diacyl-sn-glycero-3-phosphate + CTP + H(+) = a CDP-1,2-diacyl-sn-glycerol + diphosphate
- Cls, Phosphatidylserine/phosphatidylglycerophosphate/cardiolipin synthase (COG1502; EC 2.7.8.8): Ga0080574_RS08170 (WP_076696879.1, 495 aa), Ga0080574_RS15585 (WP_076701512.1, 473 aa)
  a CDP-1,2-diacyl-sn-glycerol + L-serine = a 1,2-diacyl-sn-glycero-3-phospho-L-serine + CMP + H(+)
- Psd, Phosphatidylserine decarboxylase (COG0688; EC 4.1.1.65): Ga0080574_RS07990 (WP_076696816.1, 226 aa)
  a 1,2-diacyl-sn-glycero-3-phospho-L-serine + H(+) = a 1,2-diacyl-sn-glycero-3-phosphoethanolamine + CO2
- PgsA, Phosphatidylglycerophosphate synthase (COG0558; EC 2.7.8.5): Ga0080574_RS14765 (WP_076700902.1, 221 aa)
  a CDP-1,2-diacyl-sn-glycerol + sn-glycerol 3-phosphate = a 1,2-diacyl-sn-glycero-3-phospho-(1'-sn-glycero-3'-phosphate) + CMP + H(+)
- PgpA, Phosphatidylglycerophosphatase A (COG1267; EC 3.1.3.27): Ga0080574_RS20335 (WP_076703764.1, 160 aa)
  a 1,2-diacyl-sn-glycero-3-phospho-(1'-sn-glycero-3'-phosphate) + H2O = a 1,2-diacyl-sn-glycero-3-phospho-(1'-sn-glycerol) + phosphate
- PgpB, Membrane-associated phospholipid phosphatase (COG0671; EC 3.1.3.27): Ga0080574_RS23390 (WP_076705310.1, 365 aa)
  a 1,2-diacyl-sn-glycero-3-phospho-(1'-sn-glycero-3'-phosphate) + H2O = a 1,2-diacyl-sn-glycero-3-phospho-(1'-sn-glycerol) + phosphate
Not found in this genome: PlsB (COG2937)
